Protein processing in endoplasmic reticulum - Folsomia candida
KEGG pathway fcd04141
Organism: Folsomia candida (Eukaryotes > Animals > other Arthropods > Springtails)
Projected from a reference pathway through KEGG orthologs, so not all of it need apply to this organism.
Class: Genetic Information Processing > Folding, sorting and degradation

The endoplasmic reticulum (ER) is a subcellular organelle where proteins are folded with the help of lumenal chaperones. Newly synthesized peptides enter the ER via the sec61 pore and are glycosylated. Correctly folded proteins are packaged into transport vesicles that shuttle them to the Golgi complex. Misfolded proteins are retained within the ER lumen in complex with molecular chaperones. Proteins that are terminally misfolded bind to BiP and are directed toward degradation through the proteasome in a process called ER-associated degradation (ERAD). Accumulation of misfolded proteins in the ER causes ER stress and activates a signaling pathway called the unfolded protein response (UPR). In certain severe situations, however, the protective mechanisms activated by the UPR are not sufficient to restore normal ER function and cells die by apoptosis.

## Interactions and regulation (reference wiring, genes placed by orthology)
- Key: -> activation, -| inhibition, => induced expression, =| repressed expression, --- binding, -+- dissociation, ..> indirect effect, -/- lost interaction, ... state change.
- Sec13/Sec31 --- Sec23/Sec24AB/Sec24CD; Sar1
- 110856322 [PREB] -> Sar1
- Ero1L -> Pdi group (Pdi, CaBP1, wbl, 110863337 [PDIA1], 110847876 [PDIA4], 110861886 [TXNDC5])
- 110856190 [BCAP31] --- the complex of l(1)G0320 group (l(1)G0320, Tapdelta, 110842789 [SSR2], 110852770 [SSR3]) + Sec61alpha/Sec61beta
- Svip -| 110844590 [UBXN1_4]/110853616 [NSFL1C]/110853617 [NSFL1C]; Npl4
- Svip --- TER94
- 110844590 [UBXN1_4]/110853616 [NSFL1C]/110853617 [NSFL1C] --- TER94
- Npl4 --- TER94; Ufd1-like/110863042 [UFD1]
- eIF2alpha -> crc
- wfs1 -| Atf6
- 110843142 [ERN1] group (110843142 [ERN1], 110844426 [ERN1], 110848311 [ERN1], 110861013 [ERN1]) -> Xbp1
- hep -> bsk

## Genes
- 110857076: mannosyl-oligosaccharide glucosidase-like [K01228; EC 3.2.1.106]
- 110857078: mannosyl-oligosaccharide glucosidase-like [K01228; EC 3.2.1.106]
- 110861721: LOW QUALITY PROTEIN: mannosyl-oligosaccharide glucosidase-like [K01228; EC 3.2.1.106]
- 110861723: mannosyl-oligosaccharide glucosidase-like [K01228; EC 3.2.1.106]
- 110847521: mannosyl-oligosaccharide 1,2-alpha-mannosidase IA-like [K01230; EC 3.2.1.113]
- 110849167: mannosyl-oligosaccharide 1,2-alpha-mannosidase IA-like [K01230; EC 3.2.1.113]
- 110849922: mannosyl-oligosaccharide 1,2-alpha-mannosidase IA-like [K01230; EC 3.2.1.113]
- 110854393: mannosyl-oligosaccharide 1,2-alpha-mannosidase IA-like isoform X1 [K01230; EC 3.2.1.113]
- 110856048: mannosyl-oligosaccharide alpha-1,2-mannosidase IA-like [K01230; EC 3.2.1.113]
- Pngl (110842137): peptide-N(4)-(N-acetyl-beta- glucosaminyl)asparagine amidase-like isoform X1 [K01456; EC 3.5.1.52]
- 110843081: S-phase kinase-associated protein 1-like [K03094]
- 110851567: S-phase kinase-associated protein 1-like [K03094]
- 110854088: S-phase kinase-associated protein 1-like [K03094]
- 110854160: S-phase kinase-associated protein 1-like [K03094]
- 110854530: S-phase kinase-associated protein 1-like [K03094]
- 110854613: S-phase kinase-associated protein 1-like [K03094]
- 110856909: S-phase kinase-associated protein 1-like [K03094]
- 110861868: S-phase kinase-associated protein 1-like [K03094]
- eIF2alpha (110842565): eukaryotic translation initiation factor 2 subunit 1-like [K03237]
- 110849490: heat shock protein 68-like [K03283]
- 110853053: heat shock protein 68-like [K03283]
- 110853603: heat shock 70 kDa protein-like [K03283]
- 110853791: heat shock protein 68-like [K03283]
- 110855136: heat shock 70 kDa protein homolog [K03283]
- 110857107: heat shock 70 kDa protein cognate 4-like [K03283]
- Hsc70-4 (110858637): heat shock 70 kDa protein cognate 4 [K03283]
- 110861692: ribosome-associated molecular chaperone sks2-like [K03283]
- Cul1 (110848553): cullin 1 [K03347]
- Roc1a (110848901): RING-box protein 1A [K03868; EC 2.3.2.32]
- 110845775: heat shock protein 83-like [K04079]
- Hsp83 (110846507): heat shock protein 83 [K04079]
- crc (110848208): cyclic AMP-dependent transcription factor ATF-4 [K04374]
- hep (110847803): dual specificity mitogen-activated protein kinase kinase 7-like [K04431; EC 2.7.12.2]
- bsk (110845183): stress-activated protein kinase JNK-like [K04440; EC 2.7.11.24]
- 110863406: ubiquilin [K04523]
- 110846508: ubiquitin-conjugating enzyme E2 J2-like isoform X1 [K04554; EC 2.3.2.23]
- Ubc7 (110850134): ubiquitin-conjugating enzyme E2 G2-like [K04555; EC 2.3.2.23]
- park (110855883): E3 ubiquitin-protein ligase parkin-like [K04556; EC 2.3.2.31]
- Tapdelta (110844287): translocon-associated protein subunit delta [K04571]
- GCS2alpha (110843711): neutral alpha-glucosidase AB-like isoform X1 [K05546; EC 3.2.1.207]
- eff (110843760): ubiquitin-conjugating enzyme E2-17 kDa [K06689; EC 2.3.2.23]
- 110861784: ubiquitin-conjugating enzyme E2-17 kDa-like [K06689; EC 2.3.2.23]
- Stt3A (110846612): dolichyl-diphosphooligosaccharide--protein glycosyltransferase subunit STT3A-like [K07151; EC 2.4.99.18]
- Stt3B (110848944): dolichyl-diphosphooligosaccharide--protein glycosyltransferase subunit STT3B-like [K07151; EC 2.4.99.18]
- S2P (110851821): uncharacterized protein LOC110851821 [K07765; EC 3.4.24.85]
- Sar1 (110845191): GTP-binding protein SAR1b-like [K07953; EC 3.6.5.-]
- Cnx99A (110850827): calnexin [K08054]
- 110849140: protein disulfide-isomerase A3-like [K08056; EC 5.3.4.1]
- 110859945: calreticulin [K08057]
- GCS2beta (110852841): protein kinase C substrate 80K-H [K08288]
- 110843142: interleukin-1 receptor-associated kinase 4-like [K08852; EC 2.7.11.1, 3.1.26.-]
- 110844426: serine/threonine-protein kinase ppk4-like [K08852; EC 2.7.11.1, 3.1.26.-]
- 110848311: serine/threonine-protein kinase/endoribonuclease IRE1-like [K08852; EC 2.7.11.1, 3.1.26.-]
- 110861013: probable serine/threonine-protein kinase irlA [K08852; EC 2.7.11.1, 3.1.26.-]
- Xbp1 (110856891): X box-binding protein 1 [K09027]
- Atf6 (110863030): cyclic AMP-dependent transcription factor ATF-6 alpha [K09054]
- Sec61beta (110863308): protein transport protein SEC61 subunit beta [K09481]
- Grp170 (110844166): hypoxia up-regulated 1 [K09486]
- Gp93 (110852958): heat shock protein 90kDa beta [K09487]
- Hsc70-3 (110842670): heat shock 70 kDa protein cognate 3 [K09490; EC 5.6.1.10]
- 110855195: 78 kDa glucose-regulated protein-like [K09490; EC 5.6.1.10]
- 110860232: 78 kDa glucose-regulated protein-like isoform X1 [K09490; EC 5.6.1.10]
- 110860937: 78 kDa glucose-regulated protein-like [K09490; EC 5.6.1.10]
- Droj2 (110862514): DnaJ homolog subfamily A member 1 [K09502]
- 110841635: DnaJ homolog subfamily A member 2 [K09503]
- shv (110860906): DnaJ homolog subfamily B member 11 [K09517]
- 110846015: DnaJ homolog subfamily B member 12 [K09518]
- 110847949: DnaJ homolog subfamily C member 1 [K09521]
- P58IPK (110862330): DnaJ homolog subfamily C member 3 [K09523]
- 110843060: DnaJ homolog subfamily C member 5 [K09525]
- Sec63 (110853802): translocation protein SEC63 [K09540]
- 110843290: heat shock protein 27-like [K09541]
- 110848689: alpha-crystallin B chain-like [K09542]
- 110849926: alpha-crystallin B chain-like [K09542]
- 110852874: alpha-crystallin A chain-like [K09542]
- 110855979: alpha-crystallin B chain-like [K09542]
- 110859014: heat shock protein beta-1-like [K09542]
- 110860530: alpha-crystallin A chain-like [K09542]
- 110861419: heat shock protein beta-1-like [K09542]
- 110863157: alpha-crystallin A chain-like [K09542]
- 110852891: BCL2-associated athanogene 2 [K09556]
- STUB1 (110856753): E3 ubiquitin-protein ligase CHIP-like [K09561; EC 2.3.2.27]
- 110856638: hsp70-interacting protein [K09562]
- Pdi (110848084): protein disulfide-isomerase-like [K09580; EC 5.3.4.1]
- 110863337: protein disulfide-isomerase-like [K09580; EC 5.3.4.1]
- 110847876: probable protein disulfide-isomerase A4 [K09582; EC 5.3.4.1]
- CaBP1 (110847239): protein disulfide-isomerase A6 homolog [K09584; EC 5.3.4.1]
- wbl (110851353): endoplasmic reticulum protein 29 [K09586]
- Edem2 (110857947): ER degradation enhancer, mannosidase alpha-like 1 [K10084]
- Edem1 (110854427): ER degradation enhancer, mannosidase alpha-like 2 [K10085]
- 110862719: F-box only protein 6-like [K10100]
- Ube2g1 (110859338): ubiquitin-conjugating enzyme E2 G1-like [K10575; EC 2.3.2.23]
- 110845607: ubiquitin conjugation factor E4 B-like [K10597; EC 2.3.2.27]
- sip3 (110859228): E3 ubiquitin-protein ligase synoviolin A-like [K10601; EC 2.3.2.27]
- 110858522: E3 ubiquitin-protein ligase AMFR-like [K10636; EC 2.3.2.36]
- 110849254: E3 ubiquitin-protein ligase MARCH6-like [K10661; EC 2.3.2.27]
- 110847757: E3 ubiquitin-protein ligase RNF185-like [K10666; EC 2.3.2.27]
- Rad23 (110846188): UV excision repair protein RAD23 homolog B-like [K10839]
- Ero1L (110842897): ERO1-like protein alpha [K10950; EC 1.8.4.-]
- Sec61alpha (110846340): protein transport protein SEC61 subunit alpha [K10956]
- Der-1 (110855804): derlin-1-like [K11519]
- Uggt (110858347): UDP-glucose:glycoprotein glucosyltransferase [K11718; EC 2.4.1.-]
- 110850997: ataxin-3-like [K11863; EC 3.4.22.-]
- Trp1 (110852604): translocation protein SEC62 [K12275]
- 110858348: dolichyl-diphosphooligosaccharide---protein glycosyltransferase subunit 1 (ribophorin I) [K12666]
- OstDelta (110853727): dolichyl-diphosphooligosaccharide---protein glycosyltransferase subunit 2 (ribophorin II) [K12667]
- Dad1 (110842566): dolichyl-diphosphooligosaccharide---protein glycosyltransferase subunit DAD1/OST2 [K12668]
- Ost48 (110847883): dolichyl-diphosphooligosaccharide---protein glycosyltransferase subunit DDOST/WBP1 [K12670]
- l(1)G0320 (110857961): translocon-associated protein subunit alpha [K13249]
- 110842789: translocon-associated protein subunit beta [K13250]
- 110852770: translocon-associated protein subunit gamma [K13251]
- TER94 (110852852): transitional endoplasmic reticulum ATPase TER94 [K13525]
- Yod1 (110850846): ubiquitin thioesterase OTU1 [K13719; EC 3.1.2.-]
- 110861886: thioredoxin domain-containing protein 5-like [K13984; EC 5.3.4.1]
- Der-2 (110850834): Derlin-2/3 [K13989]
- 110843405: ribosome-binding protein 1 [K14000]
- 110848768: nucleotide exchange factor SIL1 [K14001]
- 110856322: prolactin regulatory element-binding protein [K14003]
- Sec13 (110850726): protein transport protein SEC13 [K14004]
- Sec31 (110843065): protein transport protein SEC31 [K14005]
- Sec23 (110861275): protein transport protein SEC23 [K14006]
- Sec24AB (110844651): LOW QUALITY PROTEIN: protein transport protein Sec24A-like [K14007]
- Sec24CD (110851779): protein transport protein Sec24C-like [K14007]
- 110845080: endoplasmic reticulum lectin 1 [K14008]
- 110856190: B-cell receptor-associated protein 31 [K14009]
- TRAM (110852380): translocating chain-associated membrane protein 1 [K14010]
- 110853616: NSFL1 cofactor p47-like [K14012]
- 110853617: NSFL1 cofactor p47-like [K14012]
- Svip (110852197): small VCP/p97-interacting protein [K14014]
- Npl4 (110853699): nuclear protein localization protein 4 [K14015]
- Ufd1-like (110850751): ubiquitin recognition factor in ER-associated degradation protein 1-like [K14016]
- 110863042: ubiquitin recognition factor in ER-associated degradation protein 1-like [K14016]
- Plap (110853645): phospholipase A-2-activating protein [K14018]
- wfs1 (110845444): wolfamin [K14020]
- 110844985: selenoprotein S [K14025]
- Hrd3 (110843598): SEL1 protein [K14026]
- alpha-Man-Ib (110856238): endoplasmic reticulum mannosyl-oligosaccharide 1,2-alpha-mannosidase-like [K23741; EC 3.2.1.209]
- 110844590: UBX domain-containing protein 1-like isoform X1 [K24348]
- 110851265: oligosaccharyltransferase complex subunit OSTC [K26501]
- 110863075: dolichyl-diphosphooligosaccharide--protein glycosyltransferase subunit KCP2 [K28202]
